# Jcr4S02314.30 targets (part 1 of 2)

Organism: Jatropha curcas
Source: PlantRegMap
Method: promoter scan with the factor's binding motif, no further support

Genes with the motif in their promoter (3123):
Jcr4S01273.20, Jcr4U29391.20, Jcr4U29528.10, Jcr4S12801.20, Jcr4S21462.30, Jcr4S21827.10, Jcr4S10521.10, Jcr4S17027.20, Jcr4U33343.10, Jcr4S09792.10, Jcr4S02300.50, Jcr4S17047.10, Jcr4S03872.20, Jcr4S06329.10, Jcr4S09352.50, Jcr4S00862.20, Jcr4S04913.40, Jcr4U31678.10, Jcr4S24055.10, Jcr4U29105.10, Jcr4S17040.10, Jcr4S21798.10, Jcr4S16675.20, Jcr4S00339.20, Jcr4S00077.170,
Jcr4S03916.10, Jcr4S04209.20, Jcr4S20522.20, Jcr4S11580.30, Jcr4S08630.10, Jcr4S26937.40, Jcr4S11208.40, Jcr4S21466.10, Jcr4S05522.10, Jcr4S02649.20, Jcr4S14810.20, Jcr4S07220.20, Jcr4S00572.40, Jcr4S26802.40, Jcr4S15102.10, Jcr4S00005.310, Jcr4S28564.30, Jcr4S00065.190, Jcr4S00574.70, Jcr4S13643.30, Jcr4S04973.20, Jcr4S04879.30, Jcr4S01613.20, Jcr4S05009.10, Jcr4S01227.10,
Jcr4S08931.20, Jcr4S00386.60, Jcr4S00532.10, Jcr4S00461.50, Jcr4S02843.100, Jcr4S14203.10, Jcr4S00674.80, Jcr4S00446.70, Jcr4U34588.10, Jcr4S06827.30, Jcr4S03063.20, Jcr4S02325.80, Jcr4S16081.30, Jcr4S11835.10, Jcr4S27876.20, Jcr4S07010.10, Jcr4S00505.10, Jcr4S08282.40, Jcr4U31937.10, Jcr4S13698.30, Jcr4S05956.10, Jcr4S02612.20, Jcr4S00022.140, Jcr4S06308.60, Jcr4S06185.30,
Jcr4U32241.10, Jcr4S09308.20, Jcr4S08113.30, Jcr4U29029.30, Jcr4S09005.10, Jcr4S03506.10, Jcr4S19982.40, Jcr4S08230.20, Jcr4S00418.50, Jcr4S02137.40, Jcr4S04053.20, Jcr4S01862.20, Jcr4S25376.10, Jcr4S05501.40, Jcr4S13570.10, Jcr4S10807.20, Jcr4S03437.20, Jcr4S07702.20, Jcr4S12539.20, Jcr4S08183.60, Jcr4S00002.130, Jcr4S06351.40, Jcr4S09418.20, Jcr4S05579.40, Jcr4S09590.20,
Jcr4S00917.10, Jcr4S18191.10, Jcr4U34984.10, Jcr4S26796.10, Jcr4S11055.60, Jcr4S04757.10, Jcr4S10053.10, Jcr4S02288.50, Jcr4S21398.10, Jcr4S00582.70, Jcr4U29249.10, Jcr4S00514.140, Jcr4S08803.30, Jcr4S04734.50, Jcr4S09539.40, Jcr4S09035.10, Jcr4U29195.20, Jcr4S28440.40, Jcr4S08165.20, Jcr4S21275.30, Jcr4S13532.20, Jcr4S03384.70, Jcr4S00075.40, Jcr4S13051.20, Jcr4S13694.20,
Jcr4S15668.40, Jcr4S27146.30, Jcr4S06826.10, Jcr4S02178.10, Jcr4S21325.20, Jcr4S00899.30, Jcr4S12778.20, Jcr4S04284.10, Jcr4U38046.10, Jcr4U30994.20, Jcr4S16333.10, Jcr4S04012.10, Jcr4S21599.10, Jcr4S00004.260, Jcr4S09487.10, Jcr4S16892.20, Jcr4S02867.50, Jcr4S01927.50, Jcr4S05943.60, Jcr4S15842.20, Jcr4S03411.20, Jcr4S07379.10, Jcr4S00051.10, Jcr4S16431.30, Jcr4S19207.10,
Jcr4S00629.60, Jcr4S20522.10, Jcr4S07191.20, Jcr4S00736.10, Jcr4S04757.20, Jcr4S01376.40, Jcr4U29573.10, Jcr4S00898.60, Jcr4S22338.10, Jcr4S18379.10, Jcr4U29523.10, Jcr4S11963.20, Jcr4S09864.70, Jcr4S00205.40, Jcr4S24579.10, Jcr4S11130.10, Jcr4U29459.10, Jcr4S02507.70, Jcr4U34335.10, Jcr4S12554.20, Jcr4S21446.20, Jcr4U29702.10, Jcr4S05259.10, Jcr4S16807.30, Jcr4S03205.20,
Jcr4S05579.50, Jcr4S01213.10, Jcr4S20918.10, Jcr4S03420.60, Jcr4S03600.20, Jcr4S09621.10, Jcr4U29883.40, Jcr4S00005.110, Jcr4S09734.20, Jcr4S08060.10, Jcr4S03072.10, Jcr4S27306.10, Jcr4U31736.20, Jcr4S16541.10, Jcr4S05643.40, Jcr4S11510.30, Jcr4U30887.10, Jcr4S08207.40, Jcr4S11591.40, Jcr4S04536.30, Jcr4S12747.10, Jcr4S01894.30, Jcr4S00057.180, Jcr4S01529.40, Jcr4S01475.50,
Jcr4S04072.10, Jcr4S20286.30, Jcr4S00234.20, Jcr4S00615.100, Jcr4S02110.70, Jcr4U29102.10, Jcr4S20271.10, Jcr4S00027.210, Jcr4S02840.40, Jcr4S00021.240, Jcr4S13335.10, Jcr4U30501.10, Jcr4S05038.40, Jcr4S26716.20, Jcr4S01230.30, Jcr4S20395.10, Jcr4U33597.10, Jcr4S20235.10, Jcr4S20167.20, Jcr4U31138.30, Jcr4S00971.30, Jcr4S04234.20, Jcr4S03772.50, Jcr4S27012.10, Jcr4S06137.10,
Jcr4S06393.60, Jcr4S12235.10, Jcr4S21485.20, Jcr4S27178.10, Jcr4S24804.10, Jcr4U30979.20, Jcr4S04507.60, Jcr4S09348.20, Jcr4S25415.10, Jcr4S05102.20, Jcr4S01651.10, Jcr4S02308.70, Jcr4S06258.20, Jcr4S21485.30, Jcr4S06306.70, Jcr4S03847.10, Jcr4S01116.80, Jcr4S14859.20, Jcr4S09622.40, Jcr4S28398.20, Jcr4S04270.10, Jcr4U29901.10, Jcr4S00745.10, Jcr4S26988.10, Jcr4S16975.20,
Jcr4S04255.50, Jcr4S21376.20, Jcr4S15883.60, Jcr4S11136.20, Jcr4S15880.40, Jcr4S04261.30, Jcr4S08110.20, Jcr4S25684.10, Jcr4S01788.40, Jcr4S01709.30, Jcr4S07023.40, Jcr4S03304.40, Jcr4S21291.10, Jcr4S11064.10, Jcr4S11366.10, Jcr4U30813.20, Jcr4S02132.30, Jcr4U33552.10, Jcr4S04162.20, Jcr4S00269.50, Jcr4S03245.10, Jcr4S00170.40, Jcr4S07285.30, Jcr4S00117.160, Jcr4S01041.50,
Jcr4S21064.10, Jcr4S18671.20, Jcr4S02330.100, Jcr4S08221.20, Jcr4S16863.20, Jcr4U29499.10, Jcr4U34432.10, Jcr4S16348.20, Jcr4S00375.60, Jcr4S26892.10, Jcr4S00529.100, Jcr4S02083.30, Jcr4S04707.20, Jcr4S20293.20, Jcr4S01770.30, Jcr4S10906.10, Jcr4S01312.10, Jcr4S00944.10, Jcr4S10695.10, Jcr4S12974.10, Jcr4S19185.20, Jcr4S19485.10, Jcr4S16028.10, Jcr4S05335.10, Jcr4S02558.40,
Jcr4S03782.20, Jcr4S10247.10, Jcr4S06657.30, Jcr4S27635.20, Jcr4S21358.30, Jcr4S17628.10, Jcr4S17047.20, Jcr4S20652.10, Jcr4S09551.10, Jcr4S08271.10, Jcr4S00467.110, Jcr4S26801.20, Jcr4S16029.10, Jcr4S00249.90, Jcr4S03473.10, Jcr4S14805.10, Jcr4S09198.30, Jcr4U31363.10, Jcr4S09788.10, Jcr4S14475.10, Jcr4S11458.10, Jcr4S26066.20, Jcr4S00232.120, Jcr4S24529.10, Jcr4S20341.30,
Jcr4S01180.10, Jcr4U32832.20, Jcr4S03690.20, Jcr4S03175.30, Jcr4S06321.20, Jcr4S15095.10, Jcr4S06300.20, Jcr4S04318.40, Jcr4S01030.90, Jcr4S13252.10, Jcr4S04149.40, Jcr4S04308.40, Jcr4S26812.20, Jcr4U31271.20, Jcr4S02140.10, Jcr4S11028.20, Jcr4U31905.10, Jcr4S20733.10, Jcr4S04194.50, Jcr4S19967.10, Jcr4S19170.10, Jcr4S07091.20, Jcr4S28018.10, Jcr4S05874.50, Jcr4S02828.20,
Jcr4S03105.10, Jcr4S04273.20, Jcr4U29707.10, Jcr4S04050.20, Jcr4S02597.40, Jcr4S00739.80, Jcr4S12847.10, Jcr4S26697.20, Jcr4S07867.10, Jcr4S01070.120, Jcr4S07712.10, Jcr4S12209.10, Jcr4S02185.40, Jcr4S02542.20, Jcr4S11041.30, Jcr4S04081.30, Jcr4S20309.20, Jcr4S13793.10, Jcr4S03729.10, Jcr4U30192.10, Jcr4U29883.20, Jcr4S00171.30, Jcr4S02210.10, Jcr4S04380.50, Jcr4S05479.10,
Jcr4S01135.20, Jcr4S06491.20, Jcr4S02683.30, Jcr4S14443.10, Jcr4S09685.10, Jcr4S08384.10, Jcr4S20093.10, Jcr4S16450.30, Jcr4S25694.20, Jcr4S00266.140, Jcr4S02411.20, Jcr4S20583.10, Jcr4S02397.20, Jcr4S06604.20, Jcr4S00425.50, Jcr4U32140.10, Jcr4S01862.80, Jcr4S20467.10, Jcr4S07903.10, Jcr4S12172.10, Jcr4S04130.10, Jcr4S02024.50, Jcr4S09873.50, Jcr4S11115.10, Jcr4S01624.50,
Jcr4S21581.10, Jcr4S18340.10, Jcr4S00409.80, Jcr4U34970.10, Jcr4S11084.30, Jcr4S00708.20, Jcr4U33128.10, Jcr4S03788.20, Jcr4U29096.10, Jcr4S02805.40, Jcr4S19803.20, Jcr4S20415.20, Jcr4U33411.10, Jcr4S03483.20, Jcr4S00760.60, Jcr4S06639.30, Jcr4S21450.10, Jcr4S00613.10, Jcr4S21018.10, Jcr4S06845.30, Jcr4S04864.10, Jcr4S00447.20, Jcr4S06387.10, Jcr4S09759.10, Jcr4U31078.10,
Jcr4U29053.30, Jcr4S00036.240, Jcr4S19218.10, Jcr4S03597.10, Jcr4S09539.30, Jcr4S01683.40, Jcr4S21502.10, Jcr4S13180.30, Jcr4S01220.20, Jcr4S00131.150, Jcr4S17925.20, Jcr4S03687.10, Jcr4S16794.20, Jcr4S19519.20, Jcr4S13448.10, Jcr4S10431.10, Jcr4S02881.30, Jcr4S04447.30, Jcr4S20415.10, Jcr4S00059.170, Jcr4S01514.40, Jcr4S00783.20, Jcr4S06475.10, Jcr4S11445.10, Jcr4S04088.20,
Jcr4S25652.10, Jcr4S07942.10, Jcr4S07111.40, Jcr4S03114.10, Jcr4S10916.10, Jcr4S07480.20, Jcr4S13474.10, Jcr4S00003.180, Jcr4S13839.20, Jcr4U28914.40, Jcr4S04487.10, Jcr4S03900.30, Jcr4S16294.30, Jcr4S15212.20, Jcr4S01806.30, Jcr4S24503.10, Jcr4S02158.60, Jcr4S02765.20, Jcr4S00775.30, Jcr4S05458.30, Jcr4S05375.20, Jcr4S02744.40, Jcr4U31772.10, Jcr4S00255.30, Jcr4S02921.30,
Jcr4S03752.10, Jcr4S01270.90, Jcr4U31650.10, Jcr4S13029.30, Jcr4S27448.10, Jcr4U36389.10, Jcr4S00007.270, Jcr4S01214.30, Jcr4U33491.10, Jcr4S13851.30, Jcr4S01946.10, Jcr4S26877.10, Jcr4S22036.10, Jcr4S00006.150, Jcr4U31025.10, Jcr4S19135.10, Jcr4U28894.20, Jcr4S00158.180, Jcr4S06285.40, Jcr4S03396.40, Jcr4U33492.10, Jcr4S14330.10, Jcr4S08246.30, Jcr4S13669.10, Jcr4S06506.10,
Jcr4S02838.60, Jcr4S00046.10, Jcr4S18651.10, Jcr4S01718.60, Jcr4S03386.20, Jcr4S00079.30, Jcr4S12952.10, Jcr4S00867.70, Jcr4S17053.10, Jcr4U30207.10, Jcr4S03899.10, Jcr4S02070.20, Jcr4S21060.20, Jcr4S18519.10, Jcr4S24719.20, Jcr4S03271.20, Jcr4S10164.10, Jcr4S09839.20, Jcr4S06893.20, Jcr4S11225.10, Jcr4S00233.30, Jcr4S06541.10, Jcr4S20649.10, Jcr4S00520.50, Jcr4S20190.10,
Jcr4S07985.40, Jcr4S07212.30, Jcr4S02289.20, Jcr4S01056.20, Jcr4U28938.10, Jcr4S04254.30, Jcr4S00464.10, Jcr4S03196.30, Jcr4U30655.20, Jcr4S03654.10, Jcr4S02552.20, Jcr4S13029.20, Jcr4S08185.30, Jcr4S13825.10, Jcr4S09864.40, Jcr4S07516.10, Jcr4S12254.20, Jcr4S01514.50, Jcr4S09390.30, Jcr4U29031.30, Jcr4S11531.10, Jcr4S15819.10, Jcr4S08234.10, Jcr4S00386.70, Jcr4S01160.40,
Jcr4S09287.10, Jcr4S27393.10, Jcr4U29926.20, Jcr4S01166.40, Jcr4S21036.10, Jcr4S06272.20, Jcr4S01251.40, Jcr4S00002.320, Jcr4S20484.10, Jcr4U37489.10, Jcr4S23320.10, Jcr4S04248.40, Jcr4S26056.10, Jcr4S04705.10, Jcr4S08364.10, Jcr4S13054.20, Jcr4S00387.180, Jcr4S03348.20, Jcr4S02411.40, Jcr4S20403.10, Jcr4S00187.30, Jcr4U32308.10, Jcr4S00019.70, Jcr4S01237.100, Jcr4S05593.40,
Jcr4S03659.60, Jcr4S08998.20, Jcr4S04933.50, Jcr4S27458.20, Jcr4S25574.10, Jcr4S00872.30, Jcr4S13565.10, Jcr4U29689.10, Jcr4S21035.10, Jcr4S20793.20, Jcr4S07271.10, Jcr4S11190.30, Jcr4S16481.50, Jcr4S01077.10, Jcr4S02504.20, Jcr4S05372.20, Jcr4S00617.90, Jcr4S04466.10, Jcr4S19449.10, Jcr4S16533.20, Jcr4S01880.80, Jcr4U29015.20, Jcr4S08631.20, Jcr4S05490.20, Jcr4S02002.20,
Jcr4S02543.10, Jcr4S09162.40, Jcr4U38768.10, Jcr4S16763.10, Jcr4S21556.30, Jcr4S09833.30, Jcr4S09704.10, Jcr4S09873.20, Jcr4S10310.10, Jcr4S00080.10, Jcr4U35011.10, Jcr4S07002.10, Jcr4U30318.30, Jcr4S09472.10, Jcr4S23958.10, Jcr4U29202.10, Jcr4S13209.20, Jcr4S16243.20, Jcr4S00147.30, Jcr4S26565.40, Jcr4S00217.80, Jcr4S15690.20, Jcr4S00636.30, Jcr4U28854.10, Jcr4S02355.10,
Jcr4S06951.40, Jcr4S26884.20, Jcr4S07883.20, Jcr4S23691.10, Jcr4S28242.20, Jcr4S02015.50, Jcr4S01352.40, Jcr4S21304.10, Jcr4S06869.30, Jcr4S06997.20, Jcr4S11481.10, Jcr4S06552.20, Jcr4U34502.10, Jcr4S21454.10, Jcr4S00005.300, Jcr4S20098.30, Jcr4U30006.20, Jcr4S26878.10, Jcr4U30393.10, Jcr4S25271.10, Jcr4S04776.10, Jcr4S04742.30, Jcr4U34325.10, Jcr4S21583.10, Jcr4S05774.10,
Jcr4S10913.20, Jcr4S02256.80, Jcr4S21513.10, Jcr4S01322.70, Jcr4S01735.10, Jcr4S07946.20, Jcr4S05087.20, Jcr4S16086.30, Jcr4S07515.10, Jcr4S26106.20, Jcr4U31513.10, Jcr4S13113.30, Jcr4S03701.20, Jcr4S09873.40, Jcr4S20048.40, Jcr4S01650.110, Jcr4S03847.80, Jcr4S03441.10, Jcr4S07876.10, Jcr4S03972.10, Jcr4U33588.10, Jcr4S17979.20, Jcr4S07515.20, Jcr4S03292.50, Jcr4S26925.10,
Jcr4S09154.20, Jcr4S01668.20, Jcr4S04213.20, Jcr4S00089.140, Jcr4S13020.20, Jcr4S03099.30, Jcr4S15944.10, Jcr4S02824.20, Jcr4S05166.20, Jcr4S00610.40, Jcr4S13058.20, Jcr4S01312.40, Jcr4S16552.10, Jcr4U31401.10, Jcr4S19371.10, Jcr4S00591.150, Jcr4U30916.20, Jcr4S27016.10, Jcr4U28881.20, Jcr4S16813.20, Jcr4U32676.10, Jcr4U29648.10, Jcr4S01718.30, Jcr4S02190.70, Jcr4S04252.20,
Jcr4S15440.10, Jcr4S04388.10, Jcr4S03698.10, Jcr4S13297.30, Jcr4S12852.10, Jcr4S10773.10, Jcr4S27328.10, Jcr4S27947.10, Jcr4U36280.10, Jcr4S02445.40, Jcr4S05186.10, Jcr4S11405.20, Jcr4S02827.10, Jcr4S19171.10, Jcr4S05522.30, Jcr4S02779.10, Jcr4S13688.10, Jcr4S07216.50, Jcr4S04000.20, Jcr4S00670.40, Jcr4S00209.160, Jcr4U28941.20, Jcr4S04244.10, Jcr4S17012.10, Jcr4S16994.40,
Jcr4S14809.10, Jcr4S09689.40, Jcr4S26883.10, Jcr4S04291.20, Jcr4S19219.10, Jcr4S10926.30, Jcr4S24514.10, Jcr4S12756.10, Jcr4S04872.30, Jcr4S11585.10, Jcr4S28435.10, Jcr4S21446.10, Jcr4S10992.30, Jcr4U32361.10, Jcr4S01114.20, Jcr4S19575.10, Jcr4S00665.80, Jcr4S12776.10, Jcr4S27898.20, Jcr4S00793.30, Jcr4U32317.10, Jcr4S02083.20, Jcr4S00096.120, Jcr4S00027.240, Jcr4S11951.20,
Jcr4U30380.10, Jcr4S14674.20, Jcr4S03864.10, Jcr4S07205.30, Jcr4S21344.50, Jcr4S21515.20, Jcr4S00138.50, Jcr4S28474.10, Jcr4U30913.10, Jcr4U30868.10, Jcr4S06784.30, Jcr4S08870.20, Jcr4S26248.10, Jcr4S08655.20, Jcr4S26411.10, Jcr4S12966.20, Jcr4S26141.10, Jcr4S07226.30, Jcr4S05351.20, Jcr4S00713.50, Jcr4S00401.50, Jcr4U37975.10, Jcr4S05156.10, Jcr4S04873.40, Jcr4S09397.10,
Jcr4U34485.10, Jcr4U35545.10, Jcr4S06822.10, Jcr4S14582.10, Jcr4S01901.40, Jcr4S05105.10, Jcr4S28536.10, Jcr4S04003.50, Jcr4S27323.10, Jcr4S07803.10, Jcr4S00852.60, Jcr4U34612.10, Jcr4S04296.30, Jcr4S20223.20, Jcr4S03384.40, Jcr4S00032.20, Jcr4S13403.30, Jcr4S07402.10, Jcr4S00246.20, Jcr4U35770.10, Jcr4S21097.10, Jcr4S14939.20, Jcr4S09867.10, Jcr4S09806.30, Jcr4S06872.10,
Jcr4S05456.10, Jcr4S16028.20, Jcr4S14427.10, Jcr4S02763.20, Jcr4S09873.10, Jcr4S03019.30, Jcr4S12651.10, Jcr4S10491.10, Jcr4S28608.10, Jcr4S02799.10, Jcr4S09874.20, Jcr4S02650.60, Jcr4S11059.30, Jcr4S16011.10, Jcr4S02166.20, Jcr4S10919.10, Jcr4S19645.20, Jcr4S21292.20, Jcr4S01806.10, Jcr4S21327.10, Jcr4S04196.30, Jcr4S21358.20, Jcr4S01221.40, Jcr4U33513.10, Jcr4S00045.210,
Jcr4S03412.10, Jcr4S07189.10, Jcr4S15928.20, Jcr4S07739.10, Jcr4S25476.10, Jcr4S03448.30, Jcr4S00039.70, Jcr4S09539.10, Jcr4S23582.10, Jcr4S03484.10, Jcr4S21345.10, Jcr4S00402.20, Jcr4S03406.30, Jcr4S09158.30, Jcr4S00091.50, Jcr4S26396.10, Jcr4S18951.10, Jcr4U29971.10, Jcr4S01538.50, Jcr4S13532.50, Jcr4S26565.50, Jcr4S01153.40, Jcr4S18076.10, Jcr4S26407.30, Jcr4U29110.20,
Jcr4S14101.10, Jcr4S06753.20, Jcr4S16077.10, Jcr4S04149.50, Jcr4S00807.20, Jcr4S08252.30, Jcr4S02288.30, Jcr4S13172.50, Jcr4S09352.40, Jcr4S28413.10, Jcr4S03392.10, Jcr4S00562.10, Jcr4S10652.10, Jcr4S13922.10, Jcr4S01941.40, Jcr4S04191.10, Jcr4S26977.20, Jcr4S06110.20, Jcr4S00387.40, Jcr4S19295.10, Jcr4S06619.10, Jcr4S25603.10, Jcr4U31041.10, Jcr4S01866.10, Jcr4U29273.10,
Jcr4S01554.80, Jcr4S04211.30, Jcr4S07375.20, Jcr4S10428.20, Jcr4S05477.10, Jcr4S12427.20, Jcr4S20097.10, Jcr4S13545.20, Jcr4S03522.10, Jcr4S01045.20, Jcr4S02542.30, Jcr4U30897.10, Jcr4S25240.10, Jcr4S09599.20, Jcr4S26812.10, Jcr4S13785.50, Jcr4S12528.10, Jcr4S06215.10, Jcr4S01181.50, Jcr4S01567.80, Jcr4S10362.10, Jcr4S00108.230, Jcr4S08327.30, Jcr4S13432.10, Jcr4S06631.10,
Jcr4S07192.10, Jcr4S12644.10, Jcr4S13893.10, Jcr4S19318.10, Jcr4S02087.20, Jcr4S00535.50, Jcr4S06221.20, Jcr4S25986.10, Jcr4S09613.30, Jcr4S01752.130, Jcr4S16278.40, Jcr4S02673.10, Jcr4S04804.50, Jcr4S01176.60, Jcr4S01003.60, Jcr4U33859.10, Jcr4S20108.30, Jcr4S01876.60, Jcr4U28892.20, Jcr4S05799.20, Jcr4U35303.10, Jcr4S00106.100, Jcr4S13569.10, Jcr4S15883.50, Jcr4S12738.20,
Jcr4S01664.70, Jcr4U33693.10, Jcr4S20338.20, Jcr4S00872.20, Jcr4S11168.20, Jcr4S01932.20, Jcr4U33603.10, Jcr4S00008.40, Jcr4S16560.70, Jcr4S16966.10, Jcr4S08338.30, Jcr4S11075.20, Jcr4S18804.10, Jcr4S16615.60, Jcr4S01104.80, Jcr4S00558.90, Jcr4S27610.10, Jcr4S00493.20, Jcr4S00037.50, Jcr4S09339.10, Jcr4S21269.20, Jcr4S00982.160, Jcr4S24070.40, Jcr4U31597.10, Jcr4U32142.10,
Jcr4S01997.60, Jcr4S06041.10, Jcr4S16817.30, Jcr4S16409.20, Jcr4S07974.30, Jcr4S16203.10, Jcr4S13215.40, Jcr4S11551.50, Jcr4S09303.10, Jcr4S01337.70, Jcr4S07265.20, Jcr4S04293.10, Jcr4S15937.20, Jcr4S03776.40, Jcr4S26683.20, Jcr4S02992.40, Jcr4S20187.10, Jcr4S02294.20, Jcr4S12617.10, Jcr4U29532.10, Jcr4S11317.20, Jcr4S09399.20, Jcr4S00137.100, Jcr4S02894.10, Jcr4S13767.10,
Jcr4S27276.10, Jcr4S07713.10, Jcr4S26805.30, Jcr4S02955.20, Jcr4S26821.10, Jcr4S00235.110, Jcr4S00352.70, Jcr4U34446.10, Jcr4S17021.10, Jcr4S00388.40, Jcr4S01230.10, Jcr4S14729.20, Jcr4S20566.10, Jcr4S14189.10, Jcr4U29290.20, Jcr4S16085.10, Jcr4S00431.70, Jcr4S02084.60, Jcr4S05206.20, Jcr4S05205.10, Jcr4S21488.10, Jcr4S04365.10, Jcr4S18657.10, Jcr4S17789.10, Jcr4S01569.20,
Jcr4S08504.10, Jcr4S07413.10, Jcr4S23339.10, Jcr4S26196.10, Jcr4S08348.30, Jcr4S01394.40, Jcr4S13730.10, Jcr4U34089.10, Jcr4S00039.50, Jcr4S08969.20, Jcr4S02850.10, Jcr4S28183.20, Jcr4S13172.20, Jcr4S04262.40, Jcr4S18470.10, Jcr4S03847.50, Jcr4U30631.10, Jcr4S27862.30, Jcr4S00657.10, Jcr4S02162.10, Jcr4S16313.10, Jcr4S13810.20, Jcr4S00685.50, Jcr4S02951.30, Jcr4S14693.10,
Jcr4S01270.50, Jcr4S10762.40, Jcr4S01676.20, Jcr4S27862.20, Jcr4S13194.40, Jcr4S05757.10, Jcr4S06378.20, Jcr4S26781.10, Jcr4S09706.10, Jcr4S13694.40, Jcr4S00402.50, Jcr4S11228.20, Jcr4S17979.10, Jcr4S11114.10, Jcr4S00085.50, Jcr4S24174.10, Jcr4S23586.10, Jcr4S27681.10, Jcr4S01350.40, Jcr4S11758.20, Jcr4S26786.30, Jcr4S00773.10, Jcr4S00072.130, Jcr4S02866.10, Jcr4S13130.20,
Jcr4S04768.10, Jcr4S09442.50, Jcr4S02734.70, Jcr4S00270.10, Jcr4S00297.70, Jcr4S00175.40, Jcr4S09352.60, Jcr4S28354.20, Jcr4S05123.20, Jcr4S20880.10, Jcr4S02940.20, Jcr4S02397.10, Jcr4S09695.10, Jcr4S00062.120, Jcr4S02388.20, Jcr4S02810.20, Jcr4U34365.10, Jcr4S10707.10, Jcr4S27235.10, Jcr4S17418.10, Jcr4S16355.20, Jcr4S28363.20, Jcr4S06076.30, Jcr4S17541.10, Jcr4S07698.10,
Jcr4S01015.10, Jcr4S20746.10, Jcr4S20424.10, Jcr4S28176.20, Jcr4S27815.10, Jcr4S20268.20, Jcr4S01680.60, Jcr4S03784.20, Jcr4S05715.20, Jcr4S02377.40, Jcr4S06639.20, Jcr4S07282.10, Jcr4U29306.10, Jcr4S00168.200, Jcr4S20438.10, Jcr4S08370.10, Jcr4S16080.20, Jcr4S08955.10, Jcr4S00207.10, Jcr4S04006.20, Jcr4S20529.20, Jcr4S01974.70, Jcr4S07942.20, Jcr4S25603.20, Jcr4S04209.10,
Jcr4S01322.80, Jcr4S19713.20, Jcr4S10498.10, Jcr4S04792.10, Jcr4S00146.30, Jcr4S26434.10, Jcr4U29044.10, Jcr4S28459.30, Jcr4U31515.10, Jcr4S13764.20, Jcr4S00155.10, Jcr4S11031.20, Jcr4S05728.10, Jcr4S21465.20, Jcr4U31241.10, Jcr4S00267.20, Jcr4S03221.10, Jcr4S06837.10, Jcr4S04944.20, Jcr4U34407.20, Jcr4U31062.30, Jcr4S26922.20, Jcr4S21042.10, Jcr4S22963.20, Jcr4S06321.40,
Jcr4S20365.20, Jcr4S02887.20, Jcr4S00689.10, Jcr4S06964.10, Jcr4S26892.20, Jcr4S21951.10, Jcr4U29295.10, Jcr4S02384.40, Jcr4S05714.20, Jcr4S11093.40, Jcr4S02954.10, Jcr4U35762.10, Jcr4U30004.10, Jcr4S16926.20, Jcr4S18039.10, Jcr4S00747.10, Jcr4S02166.10, Jcr4S11409.10, Jcr4S02719.30, Jcr4S05528.30, Jcr4S11461.30, Jcr4S06455.30, Jcr4S27268.30, Jcr4S26544.10, Jcr4U33392.10,
Jcr4S03772.30, Jcr4S19681.30, Jcr4S00164.20, Jcr4S24527.10, Jcr4S01985.70, Jcr4S26802.20, Jcr4S00141.230, Jcr4S10075.10, Jcr4S03852.10, Jcr4S08198.10, Jcr4S18231.10, Jcr4S04839.10, Jcr4U30653.10, Jcr4S00013.140, Jcr4S04488.10, Jcr4S05758.10, Jcr4S00575.60, Jcr4S08005.20, Jcr4S09696.10, Jcr4S00787.30, Jcr4S25797.10, Jcr4S02247.20, Jcr4S16333.20, Jcr4S07130.20, Jcr4S00233.70,
Jcr4S04994.30, Jcr4S11516.20, Jcr4S15453.10, Jcr4S04827.20, Jcr4U29710.10, Jcr4U30801.30, Jcr4S04362.40, Jcr4S05420.10, Jcr4S09589.20, Jcr4S03599.30, Jcr4S02508.10, Jcr4S00273.140, Jcr4S26942.20, Jcr4U30807.10, Jcr4S07079.20, Jcr4S26922.10, Jcr4U29147.10, Jcr4S20423.10, Jcr4U35651.20, Jcr4U28893.10, Jcr4S00038.220, Jcr4S01504.20, Jcr4S09098.20, Jcr4S20509.10, Jcr4S03171.20,
Jcr4S01426.60, Jcr4S05298.10, Jcr4S02825.20, Jcr4S08193.30, Jcr4S09111.20, Jcr4S01552.20, Jcr4S17202.10, Jcr4S05567.40, Jcr4S01414.60, Jcr4S01315.10, Jcr4S01778.20, Jcr4S03892.10, Jcr4S20588.30, Jcr4S00106.40, Jcr4S26674.10, Jcr4S15313.10, Jcr4S16474.10, Jcr4S01764.50, Jcr4S02849.20, Jcr4S00108.60, Jcr4U29173.10, Jcr4S02494.10, Jcr4S09929.10, Jcr4S04671.20, Jcr4S09168.20,
Jcr4S00770.120, Jcr4S02983.10, Jcr4S04897.10, Jcr4S28294.20, Jcr4U30717.10, Jcr4S03748.10, Jcr4S01224.10, Jcr4S05111.20, Jcr4S00118.140, Jcr4S16615.50, Jcr4S01324.100, Jcr4U29152.10, Jcr4S00573.40, Jcr4S21404.10, Jcr4S13005.10, Jcr4S01231.30, Jcr4S06482.60, Jcr4S00466.130, Jcr4S16994.10, Jcr4S20343.10, Jcr4S00040.10, Jcr4S09152.40, Jcr4S11599.20, Jcr4S00976.40, Jcr4S16845.20,
Jcr4S24415.10, Jcr4S26685.10, Jcr4S13698.10, Jcr4S04019.10, Jcr4S07617.10, Jcr4S03882.30, Jcr4S12782.10, Jcr4S00342.60, Jcr4S00552.50, Jcr4S02817.50, Jcr4U37557.10, Jcr4S00056.130, Jcr4S06804.10, Jcr4S27269.10, Jcr4S05754.20, Jcr4S00003.280, Jcr4U28881.40, Jcr4S22814.20, Jcr4S06015.10, Jcr4S16358.10, Jcr4S20802.20, Jcr4S23694.10, Jcr4S12966.10, Jcr4S13215.20, Jcr4S06363.30,
Jcr4U31060.10, Jcr4S02786.80, Jcr4S06311.20, Jcr4S07389.10, Jcr4S28163.10, Jcr4S01813.40, Jcr4S06169.10, Jcr4S01869.20, Jcr4S03877.90, Jcr4S05155.10, Jcr4S00213.10, Jcr4S17642.10, Jcr4S17014.30, Jcr4U34933.10, Jcr4S03892.50, Jcr4S00957.50, Jcr4S08434.40, Jcr4S26704.60, Jcr4S06209.40, Jcr4S07603.30, Jcr4S01124.80, Jcr4S09348.80, Jcr4S03762.50, Jcr4S15777.10, Jcr4S13722.10,
Jcr4S00197.50, Jcr4S18313.10, Jcr4S11577.10, Jcr4S27030.10, Jcr4S01818.20, Jcr4U34835.10, Jcr4S00279.130, Jcr4S09634.20, Jcr4S19423.10, Jcr4S25644.20, Jcr4S04750.50, Jcr4U29061.10, Jcr4S11748.10, Jcr4S09370.30, Jcr4S04727.30, Jcr4S27862.40, Jcr4S13045.30, Jcr4S00012.140, Jcr4S03321.10, Jcr4S06286.20, Jcr4S00021.140, Jcr4S12229.10, Jcr4S04408.60, Jcr4S06088.20, Jcr4S28314.20,
Jcr4S13283.10, Jcr4U29094.10, Jcr4S13362.10, Jcr4S21168.30, Jcr4S07809.10, Jcr4S12033.10, Jcr4U29620.10, Jcr4S00042.160, Jcr4S00024.90, Jcr4S03864.60, Jcr4S27551.20, Jcr4S09377.10, Jcr4S18402.30, Jcr4S07397.10, Jcr4U36076.10, Jcr4S04936.50, Jcr4U30318.10, Jcr4S00164.10, Jcr4S05426.20, Jcr4U29038.10, Jcr4S12927.10, Jcr4S03866.20, Jcr4S21566.30, Jcr4S02485.10, Jcr4S09030.10,
Jcr4S01129.20, Jcr4S01533.30, Jcr4S06146.50, Jcr4S00900.40, Jcr4U31689.10, Jcr4S01690.40, Jcr4S02918.10, Jcr4S00379.130, Jcr4S13849.20, Jcr4S20737.20, Jcr4S26060.10, Jcr4S06457.30, Jcr4S27730.10, Jcr4S03040.60, Jcr4S09281.20, Jcr4S20930.10, Jcr4S02913.10, Jcr4S07169.20, Jcr4S19354.10, Jcr4S05439.10, Jcr4S20312.30, Jcr4S01559.40, Jcr4S08357.40, Jcr4S09686.50, Jcr4U31046.10,
Jcr4S19156.10, Jcr4S04788.10, Jcr4S01045.80, Jcr4S02833.100, Jcr4S00838.50, Jcr4S24868.10, Jcr4S01119.30, Jcr4U32951.10, Jcr4S01485.10, Jcr4S28085.10, Jcr4S12182.10, Jcr4S16368.10, Jcr4S02068.20, Jcr4S20160.20, Jcr4S04539.10, Jcr4S26582.20, Jcr4S27345.10, Jcr4S21287.20, Jcr4S19640.10, Jcr4S14188.10, Jcr4S16328.10, Jcr4S00579.20, Jcr4S07578.10, Jcr4S15217.10, Jcr4S28458.10,
Jcr4S10984.10, Jcr4S00084.160, Jcr4U37477.10, Jcr4S05989.50, Jcr4S00633.50, Jcr4S20916.30, Jcr4S26403.30, Jcr4S11133.20, Jcr4S01018.20, Jcr4S09721.40, Jcr4S26807.10, Jcr4S00910.40, Jcr4S21439.10, Jcr4S00128.120, Jcr4S00514.150, Jcr4S09110.10, Jcr4S03166.20, Jcr4S15354.30, Jcr4S01630.10, Jcr4S01949.50, Jcr4S21137.10, Jcr4U34538.10, Jcr4S00346.60, Jcr4S20400.20, Jcr4S06937.10,
Jcr4U29222.10, Jcr4S27376.10, Jcr4S01483.20, Jcr4S00547.10, Jcr4S21600.40, Jcr4S16929.10, Jcr4U33468.10, Jcr4S28628.20, Jcr4S02269.10, Jcr4S15928.10, Jcr4S20991.10, Jcr4S07694.30, Jcr4U34524.10, Jcr4U29495.10, Jcr4S06428.10, Jcr4S16026.20, Jcr4U29370.10, Jcr4S00008.400, Jcr4S23308.10, Jcr4S19304.10, Jcr4S00599.80, Jcr4S08371.20, Jcr4S11719.20, Jcr4S00921.90, Jcr4U28941.50,
Jcr4S15690.10, Jcr4S05961.30, Jcr4S14820.10, Jcr4S16088.10, Jcr4S20525.10, Jcr4S21590.10, Jcr4U29076.10, Jcr4S06658.30, Jcr4S08271.20, Jcr4S00605.40, Jcr4S00158.270, Jcr4S04537.10, Jcr4S12260.10, Jcr4U34411.10, Jcr4S02169.40, Jcr4S15951.20, Jcr4U35852.10, Jcr4S03235.30, Jcr4S02351.40, Jcr4S07122.10, Jcr4S00635.20, Jcr4S06413.10, Jcr4S02918.20, Jcr4S00335.10, Jcr4S06797.10,
Jcr4S08097.20, Jcr4S01352.10, Jcr4S01547.20, Jcr4S09346.30, Jcr4S26653.10, Jcr4S27026.20, Jcr4S18464.10, Jcr4S14729.10, Jcr4S14461.30, Jcr4S25277.10, Jcr4S09685.30, Jcr4S21567.10, Jcr4S05162.10, Jcr4S12685.20, Jcr4S03432.20, Jcr4S01214.100, Jcr4S00982.30, Jcr4U29194.30, Jcr4S01816.30, Jcr4S26767.10, Jcr4S06019.20, Jcr4U34402.10, Jcr4S08052.40, Jcr4S04166.30, Jcr4S00008.420,
Jcr4S11438.60, Jcr4S21358.40, Jcr4S04139.40, Jcr4S04923.20, Jcr4S20263.30, Jcr4S08334.10, Jcr4S06934.40, Jcr4S13000.10, Jcr4S06034.40, Jcr4S00643.10, Jcr4S09396.10, Jcr4S00259.90, Jcr4U31042.10, Jcr4S06965.10, Jcr4U34374.10, Jcr4U34518.10, Jcr4S00614.40, Jcr4S02785.30, Jcr4S16522.10, Jcr4U28983.30, Jcr4S04896.20, Jcr4S13394.20, Jcr4S19092.30, Jcr4S10738.10, Jcr4S02498.40,
Jcr4U28797.10, Jcr4S11478.10, Jcr4S11410.40, Jcr4S01349.10, Jcr4S21591.20, Jcr4S05166.30, Jcr4S12596.10, Jcr4U31783.10, Jcr4S28452.20, Jcr4U28990.30, Jcr4U29165.10, Jcr4S16339.10, Jcr4S05250.20, Jcr4S00957.20, Jcr4S04651.10, Jcr4S27627.10, Jcr4U29620.20, Jcr4S20191.20, Jcr4U39001.10, Jcr4S16302.30, Jcr4S20847.30, Jcr4S26886.10, Jcr4S03995.20, Jcr4S00292.60, Jcr4S01285.110,
Jcr4S03254.20, Jcr4S15175.20, Jcr4S18160.20, Jcr4S13695.20, Jcr4S06019.10, Jcr4S00670.30, Jcr4S04259.10, Jcr4S00036.70, Jcr4S16994.20, Jcr4S00494.10, Jcr4S07655.30, Jcr4S11929.20, Jcr4S12959.40, Jcr4S01567.20, Jcr4S00461.60, Jcr4S28320.20, Jcr4S15048.10, Jcr4S26412.10, Jcr4S04257.30, Jcr4S00213.70, Jcr4S19969.20, Jcr4U31238.20, Jcr4S11401.20, Jcr4S03327.20, Jcr4S08273.20
